# Terpenoid backbone biosynthesis - Mycolicibacterium celeriflavum
KEGG pathway mcee00900
Organism: Mycolicibacterium celeriflavum (Prokaryotes > Bacteria > Actinomycetota > Mycolicibacterium)
Genes are placed on KEGG's reference pathway by orthology. The organism may not use every step.
Only part of this genome's gene assignments is listed here.
Class: Metabolism > Metabolism of terpenoids and polyketides

Terpenoids, also known as isoprenoids, are a large class of natural products consisting of isoprene (C5) units. There are two biosynthetic pathways, the mevalonate pathway and the non-mevalonate pathway or the MEP/DOXP pathway, for the terpenoid building blocks: isopentenyl diphosphate (IPP) and dimethylallyl diphosphate (DMAPP). The action of prenyltransferases then generates higher-order building blocks: geranyl diphosphate (GPP), farsenyl diphosphate (FPP), and geranylgeranyl diphosphate (GGPP), which are the precursors of monoterpenoids (C10), sesquiterpenoids (C15), and diterpenoids (C20), respectively. Condensation of these building blocks gives rise to the precursors of sterols (C30) and carotenoids (C40). The MEP/DOXP pathway is absent in higher animals and fungi, but in green plants the MEP/DOXP and mevalonate pathways co-exist in separate cellular compartments. The MEP/DOXP pathway, operating in the plastids, is responsible for the formation of essential oil monoterpenes and linalyl acetate, some sesquiterpenes, diterpenes, and carotenoids and phytol. The mevalonate pathway, operating in the cytosol, gives rise to triterpenes, sterols, and most sesquiterpenes.

C5 isoprenoid biosynthesis, non-mevalonate pathway (module M00096, complete in this genome):
(1) D-Glyceraldehyde 3-phosphate + Pyruvate <=> 1-Deoxy-D-xylulose 5-phosphate. Pyruvate + D-Glyceraldehyde 3-phosphate <=> 1-Deoxy-D-xylulose 5-phosphate + CO2 (R05636, EC 2.2.1.7). Catalysed by 1-deoxy-D-xylulose-5-phosphate synthase: dxs (MCEL_13050).
(2) 1-Deoxy-D-xylulose 5-phosphate => 2-C-Methyl-D-erythritol 4-phosphate. 2-C-Methyl-D-erythritol 4-phosphate + NADP+ <=> 1-Deoxy-D-xylulose 5-phosphate + NADPH + H+ (R05688, EC 1.1.1.267). Catalysed by 1-deoxy-D-xylulose-5-phosphate reductoisomerase: dxr (MCEL_14770).
(3) 2-C-Methyl-D-erythritol 4-phosphate => 4-(Cytidine 5'-diphospho)-2-C-methyl-D-erythritol. 2-C-Methyl-D-erythritol 4-phosphate + CTP <=> 4-(Cytidine 5'-diphospho)-2-C-methyl-D-erythritol + Diphosphate (R05633, EC 2.7.7.60). Catalysed by 2-C-methyl-D-erythritol 4-phosphate cytidylyltransferase: MCEL_00610, ispD (MCEL_00620).
(4) 4-(Cytidine 5'-diphospho)-2-C-methyl-D-erythritol => 2-Phospho-4-(cytidine 5'-diphospho)-2-C-methyl-D-erythritol. 4-(Cytidine 5'-diphospho)-2-C-methyl-D-erythritol + ATP <=> 2-Phospho-4-(cytidine 5'-diphospho)-2-C-methyl-D-erythritol + ADP (R05634, EC 2.7.1.148). Catalysed by 4-diphosphocytidyl-2-C-methyl-D-erythritol kinase: ispE (MCEL_42820).
(5) 2-Phospho-4-(cytidine 5'-diphospho)-2-C-methyl-D-erythritol => 2-C-Methyl-D-erythritol 2,4-cyclodiphosphate. 2-Phospho-4-(cytidine 5'-diphospho)-2-C-methyl-D-erythritol <=> 2-C-Methyl-D-erythritol 2,4-cyclodiphosphate + CMP (R05637, EC 4.6.1.12). Catalysed by 2-C-methyl-D-erythritol 2,4-cyclodiphosphate synthase: ispF (MCEL_37520).
(6) 2-C-Methyl-D-erythritol 2,4-cyclodiphosphate => 1-Hydroxy-2-methyl-2-butenyl 4-diphosphate. 2-C-Methyl-D-erythritol 2,4-cyclodiphosphate + 2 Reduced ferredoxin <=> 1-Hydroxy-2-methyl-2-butenyl 4-diphosphate + H2O + 2 Oxidized ferredoxin (R08689, EC 1.17.7.1). Catalysed by (E)-4-hydroxy-3-methylbut-2-enyl-diphosphate synthase: ispG (MCEL_14750). Alternatively: 1-Hydroxy-2-methyl-2-butenyl 4-diphosphate + H2O + Oxidized flavodoxin <=> 2-C-Methyl-D-erythritol 2,4-cyclodiphosphate + Reduced flavodoxin (R10859, EC 1.17.7.3). Catalysed by (E)-4-hydroxy-3-methylbut-2-enyl-diphosphate synthase: ispG.
(7) 1-Hydroxy-2-methyl-2-butenyl 4-diphosphate => Isopentenyl diphosphate. 1-Hydroxy-2-methyl-2-butenyl 4-diphosphate + 2 Reduced ferredoxin + 2 H+ <=> Isopentenyl diphosphate + 2 Oxidized ferredoxin + H2O (R05884, EC 1.17.7.4). Catalysed by 4-hydroxy-3-methylbut-2-en-1-yl diphosphate reductase: ispH (MCEL_44190).
(8) Isopentenyl diphosphate <=> Dimethylallyl diphosphate (R01123, EC 5.3.3.2). Catalysed by isopentenyl-diphosphate Delta-isomerase: idi (MCEL_16530).

C10-C20 isoprenoid biosynthesis, bacteria (module M00364, complete in this genome):
(1) Dimethylallyl diphosphate + Isopentenyl diphosphate => Geranyl diphosphate. Dimethylallyl diphosphate + Isopentenyl diphosphate <=> Diphosphate + Geranyl diphosphate (R01658, EC 2.5.1.1). Catalysed by geranylgeranyl diphosphate synthase, type I: MCEL_04310, MCEL_16450; geranylgeranyl diphosphate synthase, type II: MCEL_24880.
(2) Geranyl diphosphate + Isopentenyl diphosphate => trans,trans-Farnesyl diphosphate. Geranyl diphosphate + Isopentenyl diphosphate <=> Diphosphate + trans,trans-Farnesyl diphosphate (R02003, EC 2.5.1.10). Catalysed by geranylgeranyl diphosphate synthase, type I: MCEL_04310, MCEL_16450; geranylgeranyl diphosphate synthase, type II: MCEL_24880.
(3) trans,trans-Farnesyl diphosphate + Isopentenyl diphosphate => Geranylgeranyl diphosphate. trans,trans-Farnesyl diphosphate + Isopentenyl diphosphate <=> Diphosphate + Geranylgeranyl diphosphate (R02061, EC 2.5.1.29). Catalysed by geranylgeranyl diphosphate synthase, type I: MCEL_04310, MCEL_16450; geranylgeranyl diphosphate synthase, type II: MCEL_24880.

Further reactions:
Acetyl-CoA <=> Acetoacetyl-CoA. 2 Acetyl-CoA <=> CoA + Acetoacetyl-CoA (R00238, EC 2.3.1.16, 2.3.1.9). Catalysed by acetyl-CoA C-acetyltransferase: MCEL_00350, MCEL_07880, MCEL_17660, MCEL_17790, MCEL_17910, MCEL_29830, MCEL_36070, fadA6 (MCEL_37970), fadA5 (MCEL_38090), MCEL_38460, MCEL_40170, MCEL_42130, MCEL_43700, MCEL_46860, atoB (MCEL_47460).
Acetoacetyl-CoA + Acetyl-CoA => (S)-3-Hydroxy-3-methylglutaryl-CoA. (S)-3-Hydroxy-3-methylglutaryl-CoA + CoA <=> Acetyl-CoA + H2O + Acetoacetyl-CoA (R01978, EC 2.3.3.10). Catalysed by hydroxymethylglutaryl-CoA synthase: MCEL_00340.
Geranyl diphosphate + Isopentenyl diphosphate => 2-cis,6-trans-Farnesyl diphosphate. Geranyl diphosphate + Isopentenyl diphosphate <=> 2-cis,6-trans-Farnesyl diphosphate + Diphosphate (R08528, EC 2.5.1.68). Catalysed by short-chain Z-isoprenyl diphosphate synthase: uppS_2 (MCEL_43870).
2-cis,6-trans-Farnesyl diphosphate => trans,octacis-Decaprenyl diphosphate. 2-cis,6-trans-Farnesyl diphosphate + 7 Isopentenyl diphosphate <=> trans,octacis-Decaprenyl diphosphate + 7 Diphosphate (R09244, EC 2.5.1.86). Catalysed by trans,polycis-decaprenyl diphosphate synthase: uppS_1 (MCEL_02590).
1-Hydroxy-2-methyl-2-butenyl 4-diphosphate => Dimethylallyl diphosphate. Dimethylallyl diphosphate + 2 Oxidized ferredoxin + H2O <=> 1-Hydroxy-2-methyl-2-butenyl 4-diphosphate + 2 Reduced ferredoxin + 2 H+ (R08210, EC 1.17.7.4). Catalysed by 4-hydroxy-3-methylbut-2-en-1-yl diphosphate reductase: ispH.

Modules complete in this genome:
C10-C20 isoprenoid biosynthesis, bacteria (M00364)
C10-C20 isoprenoid biosynthesis, archaea (M00365)
C5 isoprenoid biosynthesis, non-mevalonate pathway (M00096)
